Organism: Methanococcus voltae A3. Proteins placed by automatic annotation (unreviewed entries).

Sub-pathway: 5-phospho-alpha-D-ribose 1-diphosphate from D-ribose 5-phosphate (route I)
Step 1 of 1: ribose-phosphate diphosphokinase (EC 2.7.6.1). Genes: prs (Mvol_1643, D7DR21)
  D-ribose 5-phosphate + ATP = 5-phospho-alpha-D-ribose 1-diphosphate + AMP + H(+) [RHEA:15609]

Pathway: 5-phospho-alpha-D-ribose 1-diphosphate biosynthesis (metabolic intermediate biosynthesis) in Methanococcus voltae A3.
